Carubv10001366m.g targets
Capsella rubella, PlantRegMap

Method: promoter motif matches that lie in conserved elements or pass the FunTFBS conservation filter

Targets with a functional binding site (FunTFBS) (20):
Carubv10000169m.g, Carubv10001409m.g, Carubv10004904m.g, Carubv10005889m.g, Carubv10008255m.g, Carubv10009384m.g, Carubv10009667m.g, Carubv10011768m.g, Carubv10011887m.g, Carubv10012370m.g, Carubv10014222m.g, Carubv10014915m.g, Carubv10014932m.g, Carubv10016353m.g, Carubv10016640m.g, Carubv10017648m.g, Carubv10018325m.g, Carubv10022562m.g, Carubv10023044m.g, Carubv10027124m.g

Targets with a motif in a conserved element (98):
Carubv10002585m.g, Carubv10005981m.g, Carubv10012407m.g, Carubv10012493m.g, Carubv10009806m.g, Carubv10013557m.g, Carubv10020322m.g, Carubv10010571m.g, Carubv10010070m.g, Carubv10011596m.g, Carubv10013750m.g, Carubv10023047m.g, Carubv10008681m.g, Carubv10006606m.g, Carubv10005408m.g, Carubv10012274m.g, Carubv10009629m.g, Carubv10019738m.g, Carubv10014735m.g, Carubv10003319m.g, Carubv10000194m.g, Carubv10027030m.g, Carubv10025320m.g, Carubv10026225m.g, Carubv10021127m.g,
Carubv10020070m.g, Carubv10004635m.g, Carubv10007085m.g, Carubv10001175m.g, Carubv10022721m.g, Carubv10009247m.g, Carubv10023454m.g, Carubv10001375m.g, Carubv10003140m.g, Carubv10009070m.g, Carubv10014608m.g, Carubv10014361m.g, Carubv10022185m.g, Carubv10022865m.g, Carubv10027516m.g, Carubv10015841m.g, Carubv10008719m.g, Carubv10003031m.g, Carubv10021593m.g, Carubv10003337m.g, Carubv10018954m.g, Carubv10024300m.g, Carubv10016752m.g, Carubv10015978m.g, Carubv10001689m.g,
Carubv10004137m.g, Carubv10008816m.g, Carubv10025726m.g, Carubv10002266m.g, Carubv10007317m.g, Carubv10009376m.g, Carubv10001966m.g, Carubv10008614m.g, Carubv10017467m.g, Carubv10001193m.g, Carubv10006526m.g, Carubv10000934m.g, Carubv10008532m.g, Carubv10017647m.g, Carubv10027396m.g, Carubv10005522m.g, Carubv10021686m.g, Carubv10007516m.g, Carubv10010107m.g, Carubv10003397m.g, Carubv10009198m.g, Carubv10008007m.g, Carubv10009464m.g, Carubv10004111m.g, Carubv10027280m.g,
Carubv10018658m.g, Carubv10021993m.g, Carubv10009182m.g, Carubv10026124m.g, Carubv10009099m.g, Carubv10017103m.g, Carubv10024176m.g, Carubv10014733m.g, Carubv10009033m.g, Carubv10022199m.g, Carubv10011470m.g, Carubv10027561m.g, Carubv10003751m.g, Carubv10022464m.g, Carubv10025099m.g, Carubv10027371m.g, Carubv10004254m.g, Carubv10006627m.g, Carubv10010711m.g, Carubv10004520m.g, Carubv10000882m.g, Carubv10007269m.g, Carubv10006805m.g
